Organism: Panicum hallii
Source: MapMan bin assignment (PLAZA 5.0)

Genes assigned to this bin (2):
- Pahal.1G406800
- Pahal.4G254600

MapMan bin: RNA processing > mRNA silencing > miRNA pathway > AGO1-regulatory protein (SQN)
Identifier: 16.9.2.8
Parent bin: RNA processing > mRNA silencing > miRNA pathway
